Organism: Daucus carota
Source: MapMan bin assignment (PLAZA 5.0)

COMPASS trimethylation complex (5):
DCAR_025995 DCAR_029965 DCAR_002139 DCAR_010766 DCAR_012486

Class-I methyltransferase activities (24):
DCAR_001441, DCAR_002893, DCAR_004253, DCAR_006577, DCAR_007273, DCAR_008679, DCAR_009458, DCAR_010441, DCAR_010547, DCAR_010878, DCAR_011030, DCAR_012085, DCAR_013994, DCAR_014572, DCAR_014697, DCAR_016175, DCAR_017977, DCAR_018073, DCAR_020024, DCAR_020371, DCAR_021950, DCAR_024063, DCAR_025745, DCAR_027362

Class-II methyltransferase (7):
DCAR_002659, DCAR_005463, DCAR_014798, DCAR_016658, DCAR_017925, DCAR_017928, DCAR_030439

Class-III methyltransferase (10):
DCAR_007170, DCAR_008664, DCAR_009696, DCAR_009847, DCAR_010605, DCAR_012956, DCAR_014542, DCAR_017043, DCAR_021199, DCAR_023890

Class-IV methyltransferase (1):
DCAR_020342

Class-V methyltransferase (5):
DCAR_004684, DCAR_010955, DCAR_012580, DCAR_013485, DCAR_024288

AOD group demethylase activities (6):
DCAR_009940, DCAR_006413, DCAR_029206, DCAR_022442, DCAR_009981, DCAR_022441

JmjC group demethylase activities (33):
DCAR_006310 DCAR_028355 DCAR_018946 DCAR_006743 DCAR_017351 DCAR_004152 DCAR_004274 DCAR_028148 DCAR_017352 DCAR_010099 DCAR_023884 DCAR_016424 DCAR_002041 DCAR_024927 DCAR_026201 DCAR_015295 DCAR_020678 DCAR_007800 DCAR_019216 DCAR_018695 DCAR_014070 DCAR_000824 DCAR_014547 DCAR_026203 DCAR_008228
DCAR_026202 DCAR_028451 DCAR_023883 DCAR_004126 DCAR_006309 DCAR_031433 DCAR_016036 DCAR_014072

Reader activities (8):
DCAR_002028, DCAR_017014, DCAR_013555, DCAR_002112, DCAR_026976, DCAR_005739, DCAR_005741, DCAR_029618

MapMan bin: Chromatin organisation > post-translational histone modification > histone lysine methylation
Identifier: 12.3.3
Parent bin: Chromatin organisation > post-translational histone modification
Child terms with annotated genes: Chromatin organisation > post-translational histone modification > histone lysine methylation > COMPASS histone trimethylation complex (5); Chromatin organisation > post-translational histone modification > histone lysine methylation > class-I histone methyltransferase activities (24); Chromatin organisation > post-translational histone modification > histone lysine methylation > class-II histone methyltransferase (ASH) (7); Chromatin organisation > post-translational histone modification > histone lysine methylation > class-III histone methyltransferase (Trithorax) (10); Chromatin organisation > post-translational histone modification > histone lysine methylation > class-IV histone methyltransferase (ATXR) (1); Chromatin organisation > post-translational histone modification > histone lysine methylation > class-V histone methyltransferase (Suvar) (5); Chromatin organisation > post-translational histone modification > histone lysine methylation > AOD group histone demethylase activities (6); Chromatin organisation > post-translational histone modification > histone lysine methylation > JmjC group histone demethylase activities (33); Chromatin organisation > post-translational histone modification > histone lysine methylation > histone methylation reader activities (8)
